Lanosterol biosynthesis in Hesseltinella vesiculosa

Class: Terpene metabolism. Proteins placed by automatic annotation (unreviewed entries).

Sub-pathway: lanosterol from farnesyl diphosphate
Step 1 of 3: squalene synthase (EC 2.5.1.21). Genes: DM01DRAFT_1335273 (A0A1X2GIZ7)
  2 (2E,6E)-farnesyl diphosphate + NADH + H(+) = squalene + 2 diphosphate + NAD(+) [RHEA:32299]
  2 (2E,6E)-farnesyl diphosphate + NADPH + H(+) = squalene + 2 diphosphate + NADP(+) [RHEA:32295]
Step 2 of 3: squalene monooxygenase (EC 1.14.14.17). Genes: DM01DRAFT_1327886 (A0A1X2G6K3)
  squalene + reduced [NADPH--hemoprotein reductase] + O2 = (S)-2,3-epoxysqualene + oxidized [NADPH--hemoprotein reductase] + H2O + H(+) [RHEA:25282]
